L-phenylalanine degradation in Cicer arietinum

Class: Amino-acid degradation. Proteins placed by automatic annotation (unreviewed entries).

Sub-pathway: acetoacetate and fumarate from L-phenylalanine
Step 4 of 6: homogentisate 1,2-dioxygenase (EC 1.13.11.5). Genes: LOC101499118 (A0A1S2YU98)
  homogentisate + O2 = 4-maleylacetoacetate + H(+) [RHEA:15449]
Step 6 of 6: fumarylacetoacetase (EC 3.7.1.2). Genes: LOC101492789 (A0A1S2XAD1)
  4-fumarylacetoacetate + H2O = acetoacetate + fumarate + H(+) [RHEA:10244]
